Fatty acid biosynthesis in Sneathiella chungangensis

Class: Lipid metabolism. Proteins placed by automatic annotation (unreviewed entries).

Member: enoyl-[acyl-carrier-protein] reductase (NADH) (EC 1.3.1.9). Genes: fabI (GQF03_08290, A0A845MGE6)
  a 2,3-saturated acyl-[ACP] + NAD(+) = a (2E)-enoyl-[ACP] + NADH + H(+) [RHEA:10240]
Member: beta-ketoacyl-[acyl-carrier-protein] synthase III (EC 2.3.1.180). Genes: fabH (GQF03_04075, A0A845MBS8)
  malonyl-[ACP] + acetyl-CoA + H(+) = 3-oxobutanoyl-[ACP] + CO2 + CoA [RHEA:12080]
Member: 3-oxoacyl-[acyl-carrier-protein] reductase (EC 1.1.1.100). Genes: fabG (GQF03_03620, A0A845MCJ6)
  a (3R)-hydroxyacyl-[ACP] + NADP(+) = a 3-oxoacyl-[ACP] + NADPH + H(+) [RHEA:17397]
Member: beta-ketoacyl-[acyl-carrier-protein] synthase I (EC 2.3.1.41); beta-ketoacyl-[acyl-carrier-protein] synthase II (EC 2.3.1.179). Genes: fabF (GQF03_03610, A0A845MDG6)
  a fatty acyl-[ACP] + malonyl-[ACP] + H(+) = a 3-oxoacyl-[ACP] + holo-[ACP] + CO2 [RHEA:22836]
  (9Z)-hexadecenoyl-[ACP] + malonyl-[ACP] + H(+) = 3-oxo-(11Z)-octadecenoyl-[ACP] + holo-[ACP] + CO2 [RHEA:55040]
Other members. Genes: accB (GQF03_00720, A0A845MBP6), acpP (GQF03_03615, A0A845MCM1), acpP (GQF03_11270, A0A845MFV7)
